NADH dehydrogenase in Candidatus Sumerlaea chitinivorans

Genome GCA_003290465.1 (Other_Bacteria); 14 of 15 orthologous groups present.

- NuoB, NADH:ubiquinone oxidoreductase 20 kD subunit (chain B) or related Fe-S oxidoreductase (COG0377; EC 7.1.1.2): BRCON_0880 (AXA35657.1, 215 aa), BRCON_0908 (AXA35685.1, 110 aa)
- NuoD, NADH:ubiquinone oxidoreductase 49 kD subunit (chain D) (COG0649; EC 7.1.1.2): BRCON_0909 (AXA35686.1, 585 aa), BRCON_1293 (AXA36070.1, 377 aa)
- NuoK, NADH:ubiquinone oxidoreductase subunit 11 or 4L (chain K) (COG0713; EC 7.1.1.2): BRCON_0916 (AXA35693.1, 103 aa), BRCON_1338 (AXA36115.1, 112 aa)
- NuoA, NADH:ubiquinone oxidoreductase subunit 3 (chain A) (COG0838; EC 7.1.1.2): BRCON_0881 (AXA35658.1, 166 aa), BRCON_0907 (AXA35684.1, 120 aa)
- NuoJ, NADH:ubiquinone oxidoreductase subunit 6 (chain J) (COG0839; EC 7.1.1.2): BRCON_0915 (AXA35692.1, 178 aa), BRCON_1337 (AXA36114.1, 166 aa)
- NuoC, NADH:ubiquinone oxidoreductase 27 kD subunit (chain C) (COG0852; EC 7.1.1.2): BRCON_0879 (AXA35656.1, 201 aa), BRCON_0909 (AXA35686.1, 585 aa)
- NuoH, NADH:ubiquinone oxidoreductase subunit 1 (chain H) (COG1005; EC 7.1.1.2): BRCON_0913 (AXA35690.1, 337 aa), BRCON_1374 (AXA36151.1, 390 aa)
- NuoN, NADH:ubiquinone oxidoreductase subunit 2 (chain N) (COG1007; EC 7.1.1.2): BRCON_0919 (AXA35696.1, 474 aa), BRCON_1341 (AXA36118.1, 550 aa)
- NuoM, NADH:ubiquinone oxidoreductase subunit 4 (chain M) (COG1008; EC 7.1.1.2): BRCON_0918 (AXA35695.1, 520 aa), BRCON_1340 (AXA36117.1, 542 aa)
- NuoL, Membrane H+-translocase/NADH:ubiquinone oxidoreductase subunit 5 (chain L)/Multisubunit Na+/H+ antiporter, MnhA subunit (COG1009; EC 7.1.1.2): BRCON_0917 (AXA35694.1, 663 aa), BRCON_1339 (AXA36116.1, 706 aa)
- NuoG, NADH dehydrogenase/NADH:ubiquinone oxidoreductase 75 kD subunit (chain G) (COG1034; EC 7.1.1.2): BRCON_0912 (AXA35689.1, 785 aa), BRCON_1908 (AXA36685.1, 243 aa)
- NuoI, Formate hydrogenlyase subunit 6/NADH:ubiquinone oxidoreductase 23 kD subunit (chain I) (COG1143; EC 7.1.1.2): BRCON_0825 (AXA35602.1, 182 aa), BRCON_0914 (AXA35691.1, 172 aa), BRCON_1455 (AXA36232.1, 685 aa), BRCON_2438 (AXA37208.1, 563 aa)
- NuoF, NADH:ubiquinone oxidoreductase, NADH-binding 51 kD subunit (chain F) (COG1894; EC 7.1.1.2): BRCON_0911 (AXA35688.1, 423 aa), BRCON_1909 (AXA36686.1, 550 aa)
- NuoE, NADH:ubiquinone oxidoreductase 24 kD subunit (chain E) (COG1905; EC 7.1.1.2): BRCON_0910 (AXA35687.1, 165 aa), BRCON_1909 (AXA36686.1, 550 aa), BRCON_1910 (AXA36687.1, 167 aa)
Not found in this genome: NDUFA12 (COG3761)
